Organism: Mus musculus (translated from human by orthology)
Evidence: text mining, prediction, high-throughput screens or automatic expansion of pathway diagrams; not curated as such by hand

Text-mined or predicted regulation:
- Transcription factors without a cited paper, each regulates transcription of [this gene product]: Bcl11a, Clock, Hbp1, Satb1, [this gene product] [ReMap, DoRothEA confidence D]; Cebpa, Egr1, Fos, Foxa1, Gata3, Hnf4a, Prdm14, Tfap2c, Znf263 [PAZAR, DoRothEA confidence D]; Ctcf [ARACNe-GTEx, PAZAR, DoRothEA confidence D]

Target: Znf592
Identifier: Q8BHZ4
Protein name: Zinc finger protein 592